Protein ubiquitination in Sus scrofa

Class: Protein modification. Proteins placed by automatic annotation (unreviewed entries).

Member: non-specific serine/threonine protein kinase (EC 2.7.11.1). Genes: DCAF1 (A0A5G2RFV3)
  L-seryl-[protein] + ATP = O-phospho-L-seryl-[protein] + ADP + H(+) [RHEA:17989]
  L-threonyl-[protein] + ATP = O-phospho-L-threonyl-[protein] + ADP + H(+) [RHEA:46608]
Member: small monomeric GTPase (EC 3.6.5.2). Genes: RAB40B (F1S008), RAB40C (A0A287AY05)
  GTP + H2O = GDP + phosphate + H(+) [RHEA:19669]
Member: non-specific serine/threonine protein kinase (EC 2.7.11.1). Genes: DCAF1 (A0A287AEG2)
  L-threonyl-[protein] + ATP = O-phospho-L-threonyl-[protein] + ADP + H(+) [RHEA:46608]
  L-seryl-[protein] + ATP = O-phospho-L-seryl-[protein] + ADP + H(+) [RHEA:17989]
Other members. Genes: RNF5 (A5A8Y3), RING1 (A5D9P0), ASB6v1 (A5PH53), PRPF19 (B2CCY7), RAD18 (B7TJ08), SOCS4 (C5IXG4), SOCS5 (C5IXG5), SOCS6 (C9DRN1), SOCS1 (C9DRN2), E3US74, SOCS2 (E5EZX9), SOCS3 (E5EZY0), socs7 (E7CUK3), ZNRF3 (F1RFJ1), RNF40 (F1RG77), DDB1 (F1RIE2), UBE4B (F1RIG2), KLHL21 (F1RIK0), SH3RF1 (F1RIX9), MIB2 (F1RJC7), KLHL22 (F1RK84), WSB2 (F1RKG3), CUL4A (F1RN43), ANAPC5 (F1RNP8), MYCBP2 (F1RP77), SHARPIN (F1RSN0), CUL4B (F1RUC1), HUWE1 (F1RUH0), CUL2 (F1RUR7), UBR2 (F1RUT9), UBA6 (F1RVE8), RNF8 (F1RVS2), ASB13 (F1RYV8), RGS22 (F1S0P2), DCAF13 (F1S1E1), UBR3 (F1S1U9), RNF146 (F1S2X2), FBXL5 (F1S5E2), FBXO9 (F1S7C6), RBCK1 (F1S7J3), UHRF1 (F1S7K1), CUL1 (F1SAD7), CBL (F1SAH0), RNF138 (F1SAL6), RNF125 (F1SAL7), PRKN (F1SBW0), NEURL2 (F1SC72), KLHL25 (F1SCI5), CRBN (F1SFL6), TTC3 (F1SGV7), HECTD1 (F1SHF6), ASB1 (F1SIU7), RNF41 (F1SLZ9), ASB18 (F1SM12), NEDD4L (F1SM37), RNF152 (F1SMU5), UBE3A (F1SNS1), UBA7 (F1SPR0), DTX3L (F1SQ34), ASB3 (F1SQJ4), ASB11 (F1SQU6), CUL3 (F1SR61), MARCHF4 (F1SS21), LIMK2 (F2Z4Y3), ASB7 (F2Z5S9), SOCS7 (F6Q553), H9TUB4, DTX2 (I3L5J4), ASB10 (I3L6F3), NEDD4 (I3L6R7), CBLB (I3L7Q7), LTN1 (I3L9S9), SPOP (I3LA15), ASB5 (I3LDG3), KLHL17 (I3LE85), ANAPC4 (I3LFB6), CUL5 (I3LFR2), WWP2 (I3LG84), SYVN1 (I3LGG8), FBXO25 (I3LQB4), SMURF1 (I3LTD6), ASB9 (K7GNQ9), PELI3 (K7GS70), CISH (K9IVI9), MIB1 (K9J4M0), ITCH (M3VJZ8), SPSB1 (M3VK35), KCTD21 (M3VK38), socs3 (Q153Y9), PARK2 (Q19K47), Q52NU9, UBE1X (Q9N1Y0), ASB17 (A0A192Y6P8), FBXO45 (A0A1B2TT53), RNF2 (A0A286ZJ39), UHRF2 (A0A286ZJG2), SH3RF3 (A0A286ZJK6), ASB15 (A0A286ZKN1), UBR1 (A0A286ZPW1), MARCHF11 (A0A286ZUB9), WSB1 (A0A286ZUC3), KLHL20 (A0A286ZUH2), SIAH1 (A0A286ZUL1), CHFR (A0A286ZZU2), DZIP3 (A0A286ZZZ8), LOC110257910 (A0A287A3T5), LOC102159347 (A0A287A5H5), FBXO31 (A0A287A738), HECW1 (A0A287A7J2), CBLC (A0A287A822), RNF166 (A0A287A9W7), SIAH3 (A0A287ABQ7), CBLL1 (A0A287AIN4), DTX4 (A0A287AIW5), MKRN1 (A0A287ALB7), MARCHF9 (A0A287AQJ1), FBXO5 (A0A287ARR5), SKP1 (A0A287ARU4), SIAH2 (A0A287ASV6), TRIP12 (A0A287AT42), SMURF2 (A0A287ATZ7), SPSB3 (A0A287AUC7), TULP4 (A0A287AXA3), PELI2 (A0A287B1K0), HERC2 (A0A287B1U2), RNF126 (A0A287B425), RNF43 (A0A287B5R3), RNF168 (A0A287B5Y7), KLHL3 (A0A287B601), ASB16 (A0A287B699), SPSB4 (A0A287B7J7), DTX1 (A0A287B7L2), ANAPC2 (A0A287B7V1), ASB14 (A0A287BAX4), ASB12 (A0A287BEK3), RNF170 (A0A287BG35), RNF182 (A0A480DHP1), MYLIP (A0A480ZTT1), DCAF11 (A0A4X1SM17), FBXO32 (A0A4X1T310), KLHL36 (A0A4X1T616), SPSB2 (A0A4X1UWX4), RNF20 (A0A4X1VEK1), DTX3 (A0A4X1W5X4), PELI1 (A0A4X1WC74), WWP1 (A0A5G2Q938), ASB6 (A0A5G2QDU8), UBE4A (A0A5G2QH63), KCTD11 (A0A5G2QLU3), KEAP1 (A0A5G2QVT9), ASB4 (A0A5G2RAP0), UBA1 (A0A5K1U589), TRAF6 (A0A8D1AX44), KLHL15 (A0A8D1HS75)
